UDP-N-acetyl-alpha-D-glucosamine biosynthesis in Novosphingobium nitrogenifigens DSM 19370

Class: Nucleotide-sugar biosynthesis. Proteins placed by automatic annotation (unreviewed entries).

Sub-pathway: UDP-N-acetyl-alpha-D-glucosamine from N-acetyl-alpha-D-glucosamine 1-phosphate
Step 1 of 1: UDP-N-acetylglucosamine diphosphorylase (EC 2.7.7.23); glucosamine-1-phosphate N-acetyltransferase (EC 2.3.1.157). Genes: glmU (Y88_3698, F1ZDM8)
  N-acetyl-alpha-D-glucosamine 1-phosphate + UTP + H(+) = UDP-N-acetyl-alpha-D-glucosamine + diphosphate [RHEA:13509]
  alpha-D-glucosamine 1-phosphate + acetyl-CoA = N-acetyl-alpha-D-glucosamine 1-phosphate + CoA + H(+) [RHEA:13725]
